Sulfur relay system - Paenibacillus dendritiformis
KEGG pathway pdy04122
Organism: Paenibacillus dendritiformis (Prokaryotes > Bacteria > Bacilli > Paenibacillus)
The steps and any description are KEGG's general ones. This genome's genes are matched to them by orthology.
Only part of this genome's gene assignments is listed here.
Class: Genetic Information Processing > Folding, sorting and degradation

[Interactions and regulation (reference wiring, genes placed by orthology)]
Key: -> activation, -| inhibition, => induced expression, =| repressed expression, --- binding, -+- dissociation, ..> indirect effect, -/- lost interaction, ... state change.
QJQ58_12850 [iscS]/QJQ58_14085 [iscS] -> QJQ58_22180 [TST]
QJQ58_12850 [iscS]/QJQ58_14085 [iscS] -> thiI

[Genes]
mnmA (QJQ58_14100): tRNA 2-thiouridine(34) synthase MnmA [K00566; EC 2.8.1.13]
QJQ58_22180: sulfurtransferase [K01011; EC 2.8.1.1, 2.8.1.2]
thiI (QJQ58_12845): tRNA uracil 4-sulfurtransferase ThiI [K03151; EC 2.8.1.4]
QJQ58_27230: MogA\/MoaB family molybdenum cofactor biosynthesis protein [K03831; EC 2.7.7.75]
QJQ58_12850: cysteine desulfurase family protein [K04487; EC 2.8.1.7]
QJQ58_14085: cysteine desulfurase family protein [K04487; EC 2.8.1.7]
QJQ58_29340: M67 family metallopeptidase [K21140; EC 3.13.1.6]
